Lipoprotein biosynthesis (diacylglyceryl transfer) in Antarcticimicrobium sediminis

Class: Protein modification. Proteins placed by automatic annotation (unreviewed entries).

Member: phosphatidylglycerol--prolipoprotein diacylglyceryl transferase (EC 2.5.1.145). Genes: lgt (E1B25_14215, A0A4R5EPH7)
  L-cysteinyl-[prolipoprotein] + a 1,2-diacyl-sn-glycero-3-phospho-(1'-sn-glycerol) = an S-1,2-diacyl-sn-glyceryl-L-cysteinyl-[prolipoprotein] + sn-glycerol 1-phosphate + H(+) [RHEA:56712]
